# Predicted complex ATP1A4-ATP2C2-C5orf24-CHRM3
Organism: Homo sapiens
Complex Portal accession: CPX-11007

Components:
- ATP2C2 (Calcium-transporting ATPase type 2C member 2, UniProt O75185)
- CHRM3 (Muscarinic acetylcholine receptor M3, UniProt P20309)
- ATP1A4 (Sodium/potassium-transporting ATPase subunit alpha-4, UniProt Q13733)
- C5orf24 (UPF0461 protein C5orf24, UniProt Q7Z6I8)

hu.MAP: huMAP3_10609.1
Evidence: machine learning method evidence used in automatic assertion (ECO:0008004)